Organism: Marivivens JLT3646, genome GCF_001908835.1 (Alphaproteobacteria); 10 of 12 orthologous groups of one pathway present.

- CpaA, Flp/Tad pilus assembly peptidase CpaA/TadV (COG4960): BSK21_RS09175 (WP_067546428.1, 157 aa)
- CpaB, Flp/Tad pilus assembly protein CpaB/RcpC (COG3745): BSK21_RS09195 (WP_067546441.1, 316 aa), BSK21_RS11820 (WP_067550745.1, 288 aa)
- CpaC, Flp/Tad pilus assembly secretin CpaC/RcpA (COG4964): BSK21_RS09185 (WP_197498073.1, 447 aa), BSK21_RS09190 (WP_067546437.1, 154 aa), BSK21_RS11815 (WP_067550744.1, 473 aa)
- CpaE, Flp/Tad pilus assembly ATPase CpaE/TadZ, contains N-terminal REC/TadZ_N domain (COG4963): BSK21_RS09200 (WP_067546444.1, 402 aa), BSK21_RS11805 (WP_232230433.1, 424 aa)
- CpaF, Flp/Tad pilus assembly ATPase CpaF/TadA (COG4962): BSK21_RS09230 (WP_067546462.1, 468 aa), BSK21_RS11800 (WP_074039033.1, 469 aa)
- Flp, Flp/Tad pilus pilin protein Flp (COG3847): BSK21_RS09235 (WP_074039005.1, 56 aa)
- TadB, Flp/Tad pilus assembly platform protein TadB (COG4965): BSK21_RS09225 (WP_067546459.1, 321 aa), BSK21_RS11795 (WP_067550742.1, 322 aa)
- TadC, Flp/Tad pilus assembly platform protein TadC (COG2064): BSK21_RS09220 (WP_067546456.1, 316 aa), BSK21_RS11790 (WP_067550741.1, 323 aa)
- TadD, Flp/Tad pilus assembly pilotin TadD, contains TPR repeats (COG5010): BSK21_RS01835 (WP_067550294.1, 579 aa), BSK21_RS09180 (WP_067546431.1, 139 aa), BSK21_RS11780 (WP_067550739.1, 283 aa), BSK21_RS11785 (WP_067550740.1, 183 aa)
- TadE, Flp/Tad pilus assembly protein TadE/TadG (TadG includes C-terminal von Willebrand factor A (vWFA) domain) (COG4961): BSK21_RS09205 (WP_067546447.1, 147 aa), BSK21_RS09210 (WP_067546450.1, 135 aa), BSK21_RS10055 (WP_067551145.1, 484 aa), BSK21_RS10060 (WP_067551159.1, 184 aa), BSK21_RS10065 (WP_067551164.1, 191 aa)
Not found in this genome: RcpB (COG6008), TadF (COG6007)

Pathway or system: Flp/Tad pili.
